One subsystem of Gut microbiome atlas model msp_1143, a genome-scale metabolic model of unclassified Oscillibacter (metagenomic species pangenome msp_1143): 4 reactions.
The model file names no subsystems; reactions are grouped by the subsystem or pathway that their identifiers have in BiGG, VMH, KEGG or MetaCyc, so a group may be only a fragment of its pathway.

1. L-Tryotophan indole-lyase (deaminating), EC 4.1.99.1
   H2O + L-Tryptophan -> NH3 + Pyruvate + indol  (cytosol)

2. L-Tryptophan:oxygen 2-oxidoreductase(decarboxylating), EC 1.13.12.3
   O2 + L-Tryptophan -> H2O + CO2 + Indole-3-acetamide  (cytosol)

3. Indole-3-acetamide amidohydrolase, EC 3.5.1.4
   H2O + Indole-3-acetamide -> NH3 + Indoleacetate  (cytosol)

4. 3-Indoleacetonitrile aminohydrolase, EC 3.5.5.1
   2 H2O + 3-Indoleacetonitrile <-> NH3 + Indoleacetate  (cytosol)

Subsystem: Tryptophan metabolism